Tetrahydrofolylpolyglutamate biosynthesis in Musca domestica

Class: Cofactor biosynthesis. Proteins placed by automatic annotation (unreviewed entries).

Member: tetrahydrofolate synthase (EC 6.3.2.17). Genes: T1PGD7
  (6S)-5,6,7,8-tetrahydrofolyl-(gamma-L-Glu)(n) + L-glutamate + ATP = (6S)-5,6,7,8-tetrahydrofolyl-(gamma-L-Glu)(n+1) + ADP + phosphate + H(+) [RHEA:10580]
